KBase model GCF_001578105.1, a genome-scale metabolic model of Martelella sp. AD-3: subsystems with one or two reactions
The model file names no subsystems; reactions are grouped by the subsystem or pathway that their identifiers have in BiGG, VMH, KEGG or MetaCyc, so a group may be only a fragment of its pathway.

Cysteine Metabolism
1. Sulfate adenyltransferase
   H2O + ATP + GTP + Sulfate ⇌ Phosphate + PPi + GDP + H+ + APS  (cytosol)
   Genes: AZF01_RS09230 and AZF01_RS09235
2. O3-acetyl-L-serine:thiosulfate 2-amino-2-carboxyethyltransferase (reducing, L-cysteine-forming), EC 2.5.1.47, 2.5.1.49
   H2S2O3 + O-Acetyl-L-serine + trdrd → Acetate + H+ + Sulfite + L-Cysteine + trdox  (cytosol)
   Genes: AZF01_RS08445 and AZF01_RS14155

glycerol-3-phosphate to cytochrome bo oxidase electron transfer
1. sn-glycerol 3-phosphate:ubiquinone-8 oxidoreductase, EC 1.1.5.3, 1.1.99.5
   Glycerol-3-phosphate + Ubiquinone-8 → Glycerone-phosphate + Ubiquinol-8  (cytosol)
   Genes: AZF01_RS03715
2. anaerobic glycerol-3-phosphate dehydrogenase, EC 1.1.5.3, 1.1.99.5
   Glycerol-3-phosphate + 2-Demethylmenaquinone 8 → Glycerone-phosphate + 2-Demethylmenaquinol 8  (cytosol)
   Genes: AZF01_RS03715

superpathway of (Kdo)2-lipid A biosynthesis
1. D-arabinose-5-phosphate aldose-ketose-isomerase, EC 5.3.1.13
   D-Arabinose5-phosphate ⇌ D-Ribulose5-phosphate  (cytosol)
   Genes: AZF01_RS02995

(aminomethyl)phosphonate degradation
1. diphosphate phosphohydrolase, EC 3.6.1.1
   H2O + PPi → 2 Phosphate + H+  (cytosol)
   Genes: AZF01_RS04040

Tyrosine metabolism
1. rxn01203, EC 4.1.2.-
   2,4-Dihydroxyhept-2-enedioate → Pyruvate + 4-Oxobutanoate  (cytosol)
   Genes: AZF01_RS17675

Transport, extracellular
1. Na+/Proline-L symporter
   L-Proline [extracellular space] + Na+ [extracellular space] ⇌ L-Proline [cytosol] + Na+ [cytosol]
   Genes: AZF01_RS00650
2. calcium transport in/out via proton antiporter, EC 2.A.19.-.-
   Ca2+ [cytosol] + H+ [extracellular space] ⇌ Ca2+ [extracellular space] + H+ [cytosol]
   Genes: AZF01_RS04675

Taurine and hypotaurine metabolism
1. ATP:acetate phosphotransferase, EC 2.7.2.1, 2.7.2.15
   ATP + Acetate ⇌ ADP + Acetylphosphate  (cytosol)
   Genes: AZF01_RS06760
2. acetyl-CoA:phosphate acetyltransferase, EC 2.3.1.8
   Phosphate + Acetyl-CoA ⇌ CoA + Acetylphosphate  (cytosol)
   Genes: AZF01_RS13220 and AZF01_RS19245

Polycyclic aromatic hydrocarbon degradation
1. 1-hydroxy-2-naphthoate,NADH:oxygen oxidoreductase (2-hydroxylating, decarboxylating), EC 1.14.13.1, 1.14.13.135
   NADH + O2 + 2 H+ + 1-Hydroxy-2-naphthoate → H2O + NAD + CO2 + 1,2-Naphthalenediol  (cytosol)
   Genes: AZF01_RS11885

Transport, Vacuolar
1. H2Ot5
   H2O [cytosol] → H2O [extracellular space]
2. L-lysine transport out via proton antiport reversible
   L-Lysine [cytosol] + H+ [extracellular space] ⇌ L-Lysine [extracellular space] + H+ [cytosol]
   Genes: AZF01_RS14970 and AZF01_RS08185

Purine and Pyrimidine Biosynthesis
1. dihydroorotic acid (menaquinone-8), EC 1.3.3.1
   S-Dihydroorotate + Menaquinone 8 → Orotate + Menaquinol 8  (cytosol)
   Genes: AZF01_RS16015

Cyanoamino acid metabolism
1. (5-Glutamyl)-peptide:amino-acid 5-glutamyltransferase, EC 2.3.2.2
   L-Glutamate + L-3-Cyanoalanine ⇌ H2O + gamma-Glutamyl-beta-cyanoalanine  (cytosol)
   Genes: AZF01_RS19195 and AZF01_RS04445

catechol degradation to beta-ketoadipate
1. 2,5-Dihydro-5-oxofuran-2-acetate lyase (decyclizing), EC 5.5.1.1
   Muconolactone ⇌ H+ + cis,cis-Muconate  (cytosol)
   Genes: AZF01_RS21365
2. 5-oxo-2,5-dihydrofuran-2-acetate delta3-delat2-isomerase, EC 5.3.3.4
   Muconolactone ⇌ 3-oxoadipate-enol-lactone  (cytosol)
   Genes: AZF01_RS21370

superpathway of phospholipid biosynthesis I (bacteria)
1. acyl-CoA:sn-glycerol-3-phosphate 1-O-acyltransferase, EC 2.3.1.15
   Glycerol-3-phosphate + strcoa → CoA + 1-octadecanoyl-sn-glycerol 3-phosphate  (cytosol)
   Genes: AZF01_RS04825 and AZF01_RS13790

Peptidoglycan Metabolism
1. Undecaprenyl-diphospho-N-acetylmuramoyl-(N-acetylglucosamine)-, EC 6.3.1.2
   ATP + NH3 + Undecaprenyl-diphospho-N-acetylmuramoyl-(N-acetylglucosamine)-L-alanyl-D-glutamyl-L-lysyl-D-alanyl-D-alanine → ADP + Phosphate + H+ + Undecaprenyl-diphospho-N-acetylmuramoyl-(N-acetylglucosamine)-L-alanyl-D-glutaminyl-L-lysyl-D-alanyl-D-alanine  (cytosol)
   Genes: AZF01_RS09805

Aminobenzoate degradation
1. Acylamide aminohydrolase, EC 3.5.1.4
   H2O + Benzamide → NH3 + Benzoate  (cytosol)
   Genes: AZF01_RS18775
2. 4-Nitrophenyl phosphate phosphohydrolase, EC 3.1.3.1, 3.1.3.2, 3.1.3.41
   H2O + 4-Nitrophenyl phosphate → Phosphate + PNP  (cytosol)
   Genes: AZF01_RS10105 and AZF01_RS14890 and AZF01_RS00800

Lipoic acid metabolism
1. ATP:lipoate adenylyltransferase, EC 2.7.7.63
   ATP + Lipoate ⇌ PPi + Lipoyl-AMP  (cytosol)
   Genes: AZF01_RS00325

superoxide radicals degradation
1. Superoxide:superoxide oxidoreductase, EC 1.15.1.1
   2 H+ + 2 O2- → O2 + H2O2  (cytosol)
   Genes: AZF01_RS03645 and AZF01_RS13335

superpathway of chorismate metabolism
1. GTP 7,8-8,9-dihydrolase, EC 3.5.4.16
   H2O + GTP → Formate + H+ + 7,8-Dihydroneopterin 3'-triphosphate  (cytosol)
   Genes: AZF01_RS19220
2. 1,4-dihydroxy-2-naphthoate octaprenyltransferase, EC 2.5.1.74
   1-4-Dihydroxy-2-naphthoate + Farnesylfarnesylgeraniol → CO2 + PPi + 2-Demethylmenaquinol 8  (cytosol)

choline-O-sulfate degradation
1. Choline sulfate sulfohydrolase, EC 3.1.6.6
   H2O + Choline sulfate → Sulfate + H+ + Choline  (cytosol)
   Genes: AZF01_RS15330 and AZF01_RS09150 and AZF01_RS14640 and AZF01_RS19770 and AZF01_RS13315

Butanoate metabolism
1. Butanoyl-CoA:acetate CoA-transferase, EC 2.8.3.8
   Acetate + Butyryl-CoA ⇌ Acetyl-CoA + Butyrate  (cytosol)
   Genes: AZF01_RS15505
2. Acetoacetate:CoA ligase (AMP-forming), EC 6.2.1.16
   ATP + CoA + Acetoacetate → PPi + AMP + H+ + Acetoacetyl-CoA  (cytosol)
   Genes: AZF01_RS22010 and AZF01_RS20090 and AZF01_RS07215 and AZF01_RS14440

Methane metabolism
1. D-fructose-1,6-bisphosphate D-glyceraldehyde-3-phosphate-lyase (glycerone-phosphate-forming), EC 4.1.2.13
   D-fructose-1,6-bisphosphate ⇌ Glycerone-phosphate + Glyceraldehyde3-phosphate  (cytosol)
   Genes: AZF01_RS10605 and AZF01_RS04350

Citric Acid Cycle
1. fumarate reductase, EC 1.3.99.1
   Fumarate + Menaquinol 8 ⇌ Succinate + Menaquinone 8  (cytosol)
   Genes: AZF01_RS04125 or (AZF01_RS04115 and AZF01_RS04120) or (AZF01_RS04130 and AZF01_RS04125)
2. fumarate reductase, EC 1.3.99.1
   Fumarate + 2-Demethylmenaquinol 8 ⇌ Succinate + 2-Demethylmenaquinone 8  (cytosol)
   Genes: AZF01_RS04125 or (AZF01_RS04115 and AZF01_RS04120) or (AZF01_RS04130 and AZF01_RS04125)

Dioxin degradation
1. salicylate,NADH:oxygen oxidoreductase (1-hydroxylating, decarboxylating), EC 1.14.13.1
   NADH + O2 + 2 H+ + SALC → H2O + NAD + CO2 + Catechol  (cytosol)
   Genes: AZF01_RS11885

Oxidoreduction of electron transfer metabolites
1. NADH dehydrogenase (ubiquinone-8 & 3.5 protons), EC 1.6.5.3
   NADH [cytosol] + 4.5 H+ [cytosol] + Ubiquinone-8 [cytosol] ⇌ NAD [cytosol] + 3.5 H+ [extracellular space] + Ubiquinol-8 [cytosol]
   Genes: AZF01_RS06220 and AZF01_RS06205 and AZF01_RS06160 and AZF01_RS06175 and AZF01_RS06200 and AZF01_RS06210 and AZF01_RS06155 and AZF01_RS06225 and AZF01_RS06195 and AZF01_RS06170 and AZF01_RS06190 and AZF01_RS06180 and AZF01_RS06215 and AZF01_RS06150

rubber biosynthesis
1. Farnesyl diphosphate:Isopentenyl diphosphate farnesyl cistransferase, EC 2.5.1.-
   Isopentenyldiphosphate + Farnesyldiphosphate → PPi + H+ + trans,trans,cis-Geranylgeranyl diphosphate  (cytosol)
   Genes: AZF01_RS08010

Alanine and Aspartate Metabolism
1. D-Amino acid dehydrogenase, EC 1.4.99.1
   H2O + FAD + H+ + D-Alanine ⇌ NH3 + Pyruvate + FADH2  (cytosol)
   Genes: AZF01_RS19500 and AZF01_RS21990

heterolactic fermentation
1. rxn11040, EC 1.1.1.343, 1.1.1.44
   NAD + 6-Phospho-D-gluconate ⇌ NADH + CO2 + D-Ribulose5-phosphate  (cytosol)
   Genes: AZF01_RS06005 and AZF01_RS07250

ATP biosynthesis
1. F(1)-ATPase, EC 3.6.3.14, 7.1.2.2
   ADP [cytosol] + Phosphate [cytosol] + 4 H+ [extracellular space] ⇌ H2O [cytosol] + ATP [cytosol] + 3 H+ [cytosol]
   Genes: AZF01_RS02315 and AZF01_RS04230 and AZF01_RS04220 and AZF01_RS04225 and AZF01_RS04235 and AZF01_RS04215

adenosylcobalamin biosynthesis II (aerobic)
1. S-adenosyl-L-methionine:uroporphyrinogen-III C-methyltransferase, EC 2.1.1.107
   S-Adenosyl-L-methionine + UroporphyrinogenIII ⇌ S-Adenosyl-homocysteine + H+ + Precorrin 1  (cytosol)
   Genes: AZF01_RS10090 and AZF01_RS01745
2. S-adenosyl-L-methionine:precorrin-1 C-methyltransferase, EC 2.1.1.107
   S-Adenosyl-L-methionine + Precorrin 1 ⇌ S-Adenosyl-homocysteine + Precorrin 2  (cytosol)
   Genes: AZF01_RS10090 and AZF01_RS01745

superpathway of methylglyoxal degradation
1. D-lactate dehydrogenase, EC 1.1.-.-, 1.1.2.4, 1.1.5.-
   D-Lactate + Ubiquinone-8 → Pyruvate + Ubiquinol-8  (cytosol)
   Genes: AZF01_RS13945

aerobic respiration I (cytochrome c)
1. dihydronicotinamide adenine dinucleotide-coenzyme Q reductase, EC 1.6.5.2, 1.6.5.3, 1.6.5.9
   NADH + H+ + Ubiquinone-8 → NAD + Ubiquinol-8  (cytosol)
   Genes: AZF01_RS21905
2. fumarate reductase complex (i.e. FRD, involved in anaerobic respiration, repressed in aerobic respiration), EC 1.3.5.1, 1.3.99.1
   Succinate + Ubiquinone-8 ⇌ Fumarate + Ubiquinol-8  (cytosol)
   Genes: AZF01_RS04125 or (AZF01_RS04115 and AZF01_RS04120) or (AZF01_RS04130 and AZF01_RS04125)

acetoin degradation
1. acetyl-CoA:acetoin O-acetyltransferase, EC 2.3.1.190
   NAD + CoA + ACTN ⇌ NADH + Acetyl-CoA + H+ + Acetaldehyde  (cytosol)
   Genes: AZF01_RS07500 and AZF01_RS07505 and AZF01_RS07495

Selenocompound metabolism
1. ATP:selenide, water phosphotransferase, EC 2.7.9.3
   H2O + ATP + Selenide ⇌ Phosphate + AMP + 2 H+ + Selenophosphate  (cytosol)
   Genes: AZF01_RS18005

pyruvate to cytochrome bo oxidase electron transfer
1. pyruvic (cytochrome b1) dehydrogenase, EC 1.2.2.2, 1.2.5.1
   H2O + Pyruvate + Ubiquinone-8 → CO2 + Acetate + Ubiquinol-8  (cytosol)
   Genes: AZF01_RS10160

long-chain fatty acid activation
1. acyl-coenzyme A ligase, EC 6.2.1.3
   ATP + CoA + ocdca → PPi + AMP + H+ + strcoa  (cytosol)
   Genes: AZF01_RS14440 and AZF01_RS20090 and AZF01_RS07215 and AZF01_RS22010
2. acyl-coenzyme A ligase, EC 6.2.1.3
   ATP + CoA + Myristic acid → PPi + AMP + H+ + Myristoyl-CoA  (cytosol)
   Genes: AZF01_RS14440 and AZF01_RS20090 and AZF01_RS07215 and AZF01_RS22010

Methionine and cysteine metabolism
1. O-Succinyl-L-homoserine succinate-lyase (adding cysteine), EC 2.5.1.48
   Succinate + H+ + Cystathionine ⇌ L-Cysteine + O-Succinyl-L-homoserine  (cytosol)
   Genes: AZF01_RS17415

Valine, leucine, and isoleucine metabolism
1. 3-Hydroxy-2-methylpropanoate:NAD+ oxidoreductase, EC 1.1.1.31
   NAD + 3-Hydroxyisobutyrate ⇌ NADH + H+ + 3-Oxo-2-methylpropanoate  (cytosol)
   Genes: (AZF01_RS21125 and AZF01_RS19400) or (AZF01_RS20085 and AZF01_RS17535 and AZF01_RS20745)
2. 3-isopropylmalate dehydrogenase
   NAD + 2-Isopropylmalate → NADH + CO2 + 4MOP  (cytosol)

Carbon fixation pathways in prokaryotes
1. Succinate:(acceptor) oxidoreductase, EC 1.3.99.1
   Fumarate + FADH2 → FAD + Succinate + H+  (cytosol)
   Genes: AZF01_RS04115 or AZF01_RS04120 or (AZF01_RS04130 and AZF01_RS04125)

superpathway of cytosolic glycolysis (plants), pyruvate dehydrogenase and TCA cycle
1. 2-Oxoglutarate dehydrogenase complex, EC 1.2.1.M9, 1.2.4.2, 1.8.1.4
   NAD + CoA + 2-Oxoglutarate ⇌ NADH + CO2 + Succinyl-CoA  (cytosol)
   Genes: AZF01_RS04160 or AZF01_RS04180 or AZF01_RS04165

Channel-type facilitator
1. potassium transport out via proton antiport, EC 2.A.37.-.-
   H+ [extracellular space] + K+ [cytosol] ⇌ H+ [cytosol] + K+ [extracellular space]
   Genes: AZF01_RS02535 or AZF01_RS06050 or (AZF01_RS02540 and AZF01_RS09970)

Styrene degradation
1. AMID5, EC 3.5.1.4
   H2O + Acrylamide → NH3 + Acrylate  (cytosol)
   Genes: AZF01_RS18775

Biotin metabolism
1. Biotin sulfoxide reductase
   NADPH + H+ + d-biotin d-sulfoxide ⇌ H2O + NADP + BIOT  (cytosol)
   Genes: AZF01_RS17920

Inositol Metabolism
1. rxn03931, EC 3.7.1.-
   H2O + DKDI → H+ + DKH  (cytosol)
   Genes: AZF01_RS10505

Nucleotide Metabolism
1. adenylate kinase (Inorganic triphosphate)
   AMP + Triphosphate ⇌ ADP + PPi  (cytosol)
   Genes: AZF01_RS05650

arsenic detoxification (mammals)
1. arsenite transporter via uniport
   Arsenite [cytosol] ⇌ Arsenite [extracellular space]
   Genes: AZF01_RS23170 and AZF01_RS02260 and AZF01_RS03110

superpathway of histidine, purine, and pyrimidine biosynthesis
1. (S)-dihydroorotate:quinone oxidoreductase, EC 1.3.3.1, 1.3.5.2
   S-Dihydroorotate + Ubiquinone-8 → Orotate + Ubiquinol-8  (cytosol)
   Genes: AZF01_RS16015

Transport, Outer Membrane Porin
1. Potassium uptake, EC 1.A.1.-.-
   K+ [extracellular space] ⇌ K+ [cytosol]
   Genes: AZF01_RS13615 and AZF01_RS02660 and AZF01_RS11425

Tryptophan metabolism
1. Indole-3-acetamide amidohydrolase, EC 3.5.1.4
   H2O + Indole-3-acetamide → NH3 + Indoleacetate  (cytosol)
   Genes: AZF01_RS18775

Respiration
1. Ferredoxin:NADP+ oxidoreductase, EC 1.18.1.2
   NADP + H+ + Reducedferredoxin ⇌ NADPH + Oxidizedferredoxin  (cytosol)
   Genes: AZF01_RS10070

pentose phosphate pathway (oxidative branch) I
1. D-glucose-6-phosphate:NADP+ 1-oxidoreductase, EC 1.1.1.363, 1.1.1.49
   NADP + D-glucose-6-phosphate ⇌ NADPH + H+ + 6-phospho-D-glucono-1-5-lactone  (cytosol)
   Genes: AZF01_RS15060 and AZF01_RS07255

Fatty acid activation
1. fatty-acid--CoA ligase (octadecenoate)
   ATP + CoA + octadecenoate → PPi + AMP + Octadecenoyl-CoA  (cytosol)
   Genes: AZF01_RS14440 and AZF01_RS20090 and AZF01_RS07215 and AZF01_RS22010

Lipid A-core biosynthesis (E. coli K-12)
1. heptosyltransferase I (LPS core synthesis), EC 2.4.-.-
   3 H+ + kdo2-lipid a + ADP-L-glycero-D-manno-heptose → ADP + heptosyl-kdo2-lipidA  (cytosol)
2. heptosyltransferase II (LPS core synthesis), EC 2.-.-.-
   ADP-L-glycero-D-manno-heptose + heptosyl-kdo2-lipidA → ADP + heptosyl-heptosyl-kdo2-lipidA  (cytosol)

Lipids
1. b-ketoacyl synthetase (n-C14:0)
   12 NADPH + Acetyl-CoA + 17 H+ + 6 Malonyl-CoA → 5 H2O + 12 NADP + 7 CoA + 6 CO2 + Myristic acid  (cytosol)

Teichoic acid biosynthesis
1. trans-hexaprenyltranstransferase, EC 2.5.1.-, 2.5.1.30
   Isopentenyldiphosphate + all-trans-Hexaprenyl diphosphate → PPi + H+ + all-trans-Heptaprenyl diphosphate  (cytosol)

L-lysine biosynthesis I
1. L-Aspartate-4-semialdehyde hydro-lyase (adding pyruvate and cyclizing), EC 4.2.1.52
   Pyruvate + L-Aspartate4-semialdehyde → 2 H2O + H+ + Dihydrodipicolinate  (cytosol)

Fatty acid synthesis
1. Fatty acid biosynthesis (n-C18:0)
   16 NADPH + 15 H+ + Acetoacetyl-ACP + 7 Malonyl-acyl-carrierprotein- → 8 H2O + 16 NADP + 7 CO2 + 7 ACP + Octadecanoyl-ACP  (cytosol)

L-leucine degradation I
1. 4-methyl-2-oxopentanoate:NAD+ oxidoreductase (CoA-mehtylpropanoylating), EC 1.2.1.25
   NAD + CoA + 4MOP → NADH + CO2 + Isovaleryl-CoA  (cytosol)